si:cabz01074946.1
Organism: Danio rerio

Receptors in cell-cell communication lists:
1. si:cabz01074946.1: listed by ConnectomeDB2025; inferred from the human pair; PMID 15153464, 31358854